MapMan bin: Chromatin organisation > post-translational histone modification > histone deacetylation > HD1 histone deacetylase family > class-I histone deacetylase activities > HDA9-PWR deacetylation complex > component HOS15
Species: Tripterygium wilfordii
Database: MapMan bin assignment (PLAZA 5.0)
Identifier: 12.3.2.1.1.1.3
Parent bin: Chromatin organisation > post-translational histone modification > histone deacetylation > HD1 histone deacetylase family > class-I histone deacetylase activities > HDA9-PWR deacetylation complex

Genes assigned to this bin (2):
- TWI09G1405
- TWI73G0945
